NAD(+) biosynthesis in Brachybacterium faecium DSM 4810

Class: Cofactor biosynthesis. Proteins placed by automatic annotation (unreviewed entries).

Sub-pathway: iminoaspartate from L-aspartate (oxidase route)
Step 1 of 1: L-aspartate oxidase (EC 1.4.3.16). Genes: Bfae_03760 (C7MGQ9)
  L-aspartate + O2 = iminosuccinate + H2O2 [RHEA:25876]

Sub-pathway: nicotinate D-ribonucleotide from nicotinate
Step 1 of 1: nicotinate phosphoribosyltransferase (EC 6.3.4.21). Genes: Bfae_20100 (C7ME11)
  5-phospho-alpha-D-ribose 1-diphosphate + nicotinate + ATP + H2O = nicotinate beta-D-ribonucleotide + ADP + phosphate + diphosphate [RHEA:36163]

Sub-pathway: quinolinate from iminoaspartate
Step 1 of 1: quinolinate synthase (EC 2.5.1.72). Genes: nadA (Bfae_03750, C7MGQ8)
  iminosuccinate + dihydroxyacetone phosphate = quinolinate + phosphate + 2 H2O + H(+) [RHEA:25888]

Sub-pathway: nicotinate D-ribonucleotide from quinolinate
Step 1 of 1: nicotinate-nucleotide diphosphorylase (carboxylating) (EC 2.4.2.19). Genes: Bfae_03770 (C7MGR0)
  nicotinate beta-D-ribonucleotide + CO2 + diphosphate = quinolinate + 5-phospho-alpha-D-ribose 1-diphosphate + 2 H(+) [RHEA:12733]

Sub-pathway: deamido-NAD(+) from nicotinate D-ribonucleotide
Step 1 of 1: nicotinate-nucleotide adenylyltransferase (EC 2.7.7.18). Genes: nadD (Bfae_18210, C7MDI3)
  nicotinate beta-D-ribonucleotide + ATP + H(+) = deamido-NAD(+) + diphosphate [RHEA:22860]

Sub-pathway: NAD(+) from deamido-NAD(+) (L-Gln route)
Step 1 of 1: NAD(+) synthase (glutamine-hydrolyzing) (EC 6.3.5.1). Genes: nadE (Bfae_28360, C7MHT4)
  deamido-NAD(+) + L-glutamine + ATP + H2O = L-glutamate + AMP + diphosphate + NAD(+) + H(+) [RHEA:24384]
